EMBL GEMs Pseudogulbenkiania subflava DSM 22618, a genome-scale metabolic model of Pseudogulbenkiania subflava DSM 22618: subsystems with one or two reactions
The model file names no subsystems; reactions are grouped by the subsystem or pathway that their identifiers have in BiGG, VMH, KEGG or MetaCyc, so a group may be only a fragment of its pathway.

Glycolysis
- ATP + 2 H+ + 2-Dehydro-D-gluconate => ADP + 6-Phospho-2-dehydro-D-gluconate in the cytosol. Dehydrogluconokinase (EC 2.7.1.13), encoded by WP_085277716.1.
- NADPH + 6-Phospho-2-dehydro-D-gluconate <=> 6-Phospho-D-gluconate + 2 H+ + NADP+ in the cytosol. Phosphogluconate 2 dehydrogenase (EC 1.1.1.43), encoded by WP_085277714.1.

Benzoate degradation
- CoA + 3-Oxoadipyl-CoA => Acetyl-CoA + Succinyl-CoA in the cytosol. 3-oxoadipyl-CoA thiolase (EC 2.3.1.174), encoded by WP_085275555.1 or WP_085275925.1 or WP_085277979.1.

Urea cycle and metabolism of amino groups
- 4-Aminobutanal + H2O + NADP+ => 4-Aminobutanoate + 2 H+ + NADPH in the cytosol. 4-Aminobutyraldehyde:NAD+ oxidoreductase (EC 1.2.1.3), encoded by WP_008952538.1.

Aminosugars metabolism
- N-Acetyl-D-glucosamine 6-phosphate <=> N-Acetyl-D-glucosamine 1-phosphate in the cytosol. Phosphoacetylglucosamine mutase (EC 5.4.2.3), no gene assigned.

Propanoate metabolism
- ATP + CoA + Propionate (n-C3:0) => AMP + Propanoyl-CoA + Diphosphate in the cytosol. Acetyl-CoA synthase (propionate) (EC 6.2.1.17), encoded by WP_085274669.1 or WP_085275441.1 or WP_085277288.1 or WP_085277646.1.
- CoA + NAD+ + (S)-Methylmalonate semialdehyde => CO2 + NADH + Propanoyl-CoA in the cytosol. (S)-Methylmalonate semialdehyde:NAD+ oxidoreductase (CoA-propanoylating) (EC 1.2.1.27), encoded by WP_085274784.1 or WP_085275332.1.

Pyruvate Met
- Acetyl phosphate + H2O => Acetate + H+ + Phosphate in the cytosol. Acylphosphatase (2) (EC 3.6.1.7), encoded by WP_085275803.1.

Purine synthesis
- Adenosine + GTP => AMP + GDP + H+ in the cytosol. Adenosine kinase, encoded by WP_085274441.1.
- Adenosine + DGTP => AMP + DGDP + H+ in the cytosol. Adenosine kinase, encoded by WP_085274441.1.

Purine metabolism (De novo)
- 5-amino-1-(5-phospho-D-ribosyl)imidazole + ATP + CO2 + H2O => 5-amino-1-(5-phospho-D-ribosyl)imidazole-4-carboxylate + ADP + 2 H+ + Phosphate in the cytosol. Phosphoribosylaminoimidazole carboxylase  ATP dependent, encoded by WP_085274479.1 and WP_085274480.1.

Amino Acid Metabolism
- L-Alanine + H2O + NAD+ => H+ + NADH + Ammonium + Pyruvate in the cytosol. L-alanine dehydrogenase (EC 1.4.1.1), encoded by WP_085275705.1.
- N2-Acetyl-L-ornithine + L-Glutamate <=> N-Acetyl-L-glutamate + Ornithine in the cytosol. Ornithine transacetylase (EC 2.3.1.35), encoded by WP_085276554.1 or WP_085277907.1.

Glycerolipid metabolism
- D-Glyceraldehyde + H+ + NADPH => Glycerol + NADP+ in the cytosol. Alcohol dehydrogenase  glycerol  NADP (EC 1.1.1.72), encoded by WP_085277849.1.
- D-Glyceraldehyde + H2O + NAD+ => (R)-Glycerate + 2 H+ + NADH in the cytosol. D-Glyceraldehyde dehydrogenase (EC 1.2.1.3), encoded by WP_008952538.1.

Redox Metabolism
- Hydrogen peroxide + Methanol => Formaldehyde + 2 H2O in the cytosol. Peroxidase (multiple substrates) (EC 1.11.1.7), encoded by WP_085276556.1.
- Formaldehyde + H2O + NAD+ => Formate + 2 H+ + NADH in the cytosol. Aldehyde dehydrogenase  formaldehyde  NAD (EC 1.2.1.46), encoded by WP_085277022.1.

Ubiquinone Biosynthesis
- 2-Demethylmenaquinone 8 + S-Adenosyl-L-methionine + H+ => S-Adenosyl-L-homocysteine + Menaquinol 8 in the cytosol. S-adenosylmethione:2-demthylmenaquinone methyltransferase (menaquinone 8), encoded by WP_085274575.1.

ATP-driven transport
- ATP [cytosol] + H2O [cytosol] + L-Arginine [extracellular space] => ADP [cytosol] + L-Arginine [cytosol] + H+ [cytosol] + Phosphate [cytosol]. L-arginine transport via ABC system (EC 3.6.3.21), encoded by WP_008955450.1 and WP_085276817.1 and WP_085276818.1 and WP_085277505.1.
- ATP [cytosol] + H2O [cytosol] + L-Lysine [extracellular space] => ADP [cytosol] + H+ [cytosol] + L-Lysine [cytosol] + Phosphate [cytosol]. L-lysine transport via ABC system (EC 3.6.3.21), encoded by WP_008955450.1 and WP_085276817.1 and WP_085276818.1 and WP_085277505.1.

Urea cycle/amino group metabolism
- L-Arginine + H2O => Ornithine + Urea in the cytosol. Arginase (EC 3.5.3.1), encoded by WP_085275774.1.

Glycine, serine and threonine metabolism
- Betaine aldehyde + H2O + NAD+ => Glycine betaine + 2 H+ + NADH in the cytosol. Betaine-aldehyde dehydrogenase (EC 1.2.1.8), encoded by WP_085277199.1.
- L-Serine => H+ + Pyruvate + Ammonia in the cytosol. SER AL (EC 4.3.1.19), encoded by WP_085277475.1.

Alternate Carbon and Nitrogen source, Amines and Polyamines Metabolism
- Betaine aldehyde + H2O + NADP+ => Glycine betaine + 2 H+ + NADPH in the cytosol. Betaine-aldehyde dehydrogenase (EC 1.2.1.8), encoded by WP_085277199.1.

Cellulose Metabolism
- Phosphate + Cellobiose <=> D-Glucose 1-phosphate + D-Glucose in the cytosol. Cellobiose phosphorylase (EC 2.4.1.20), no gene assigned.

Other Amino Acid Metabolism
- Choline + NAD+ => Betaine aldehyde + H+ + NADH in the cytosol. Choline dehydrogenase (EC 1.1.1.1), encoded by WP_085277200.1 or WP_085277723.1.
- L-Alanine + Reduced glutathione => Cys-Gly + 5 L Glutamyl L alanine in the cytosol. G glutamyltransferase (EC 2.3.2.2), no gene assigned.

Putative Transporters
- Cyanate [extracellular space] + H+ [extracellular space] => Cyanate [cytosol] + H+ [cytosol]. Cyanate transport via proton symport, encoded by WP_085277640.1.

Folate biosynthesis
- Dihydroneopterin => Glycolaldehyde + 2 Amino 4 hydroxy 6 hydroxymethyl 7 8 dihydropteridine in the cytosol. Dihydroneopterin aldolase, no gene assigned.
- 4-Aminobenzoate + 2 Amino 4 hydroxy 6 hydroxymethyl 7 8 dihydropteridine => Dihydropteroate + H2O in the cytosol. Dihydropteroate synthase, encoded by WP_085276987.1.

Phenylacetyl-CoA pathway
- CoA + 2 H2O + 1,2-Dihydroxy-1,2-dihydrophenylacetyl-CoA => (3S)-3-Hydroxyadipyl-CoA + Acetyl-CoA + H+ + H2 in the cytosol. 1,2-Dihydroxy-1,2-dihydrophenylacetyl-CoA Hydratase/Isomerase/Ketothiolase complex, no gene assigned.

Riboflavin metabolism
- GTP + 3 H2O => Formate + 2 H+ + Diphosphate + 2 5 Diamino 6 hydroxy 4 5 phosphoribosylamino pyrimidine in the cytosol. GTP cyclohydrolase II, encoded by WP_085275628.1 or WP_085277531.1.
- H+ + H2O + 2 5 Diamino 6 hydroxy 4 5 phosphoribosylamino pyrimidine => 5-Amino-6-(5'-phosphoribosylamino)uracil + Ammonium in the cytosol. Diaminohydroxyphosphoribosylaminopyrimidine deaminase, encoded by WP_085275779.1.

Fructose and mannose metabolism
- D-Fructose 1-phosphate <=> Dihydroxyacetone phosphate + D-Glyceraldehyde in the cytosol. D Fructose 1 phosphate D glyceraldehyde 3 phosphate lyase (EC 4.1.2.13), encoded by WP_085275980.1.

Methane metabolism
- Formate + NAD+ => CO2 + NADH in the cytosol. Formate dehydrogenase (EC 1.2.1.2), encoded by WP_085276806.1 and WP_085276808.1 and WP_085276809.1 and WP_085276810.1.

Phosphate and sulfur
- Methanesulfonate + O2 + Flavin mononucleotide reduced => Formaldehyde + FMN + H+ + H2O + Sulfite in the cytosol. FmnRD dependent monooxygenase  methanesulfonate, no gene assigned.

Photosynthesis
- H+ + NADP+ + 2 Reduced ferredoxin <=> NADPH + 2 Oxidized ferredoxin in the cytosol. Ferredoxin---NADP+ reductase (EC 1.18.1.2), no gene assigned.
- H+ + NADPH + 0.5 O2 => H2O + NADP+ in the cytosol. Mehler reaction (EC 1.6.3.2), encoded by WP_085276959.1.

Membrane Metabolism
- 5 L Glutamyl L alanine => L-Alanine + 5-Oxoproline in the cytosol. GGLUCT2, no gene assigned.

Glyoxylate and dicarboxylate metabolism
- Glycolate + O2 => Glyoxylate + Hydrogen peroxide in the cytosol. Glycolate oxidase (EC 1.1.3.15), encoded by WP_085277748.1.
- Glyoxylate + H2O + NAD+ => 2 H+ + NADH + Oxalate in the cytosol. Glyoxylate oxidase, encoded by WP_008952538.1.

Calvin cycle/Pentose phosphate pathway
- (R)-S-Lactoylglutathione <=> Reduced glutathione + Methylglyoxal in the cytosol. Glyoxalase I; Ni-dependent (EC 4.4.1.5), encoded by WP_085274923.1.

Glutathione metabolism
- 2 Reduced glutathione + Hydrogen peroxide => Oxidized glutathione + 2 H2O in the cytosol. Glutathione peridoxase (EC 1.11.1.9), encoded by WP_085276722.1.
- ATP + 2 H2O + 5-Oxoproline => ADP + L-Glutamate + H+ + Phosphate in the cytosol. 5-Oxoproline amidohydrolase (ATP-hydrolysing) (ir) (EC 3.5.2.9), encoded by WP_085277534.1.

Terpenoid backbone biosynthesis
- Hydroxymethylglutaryl CoA => Acetoacetate + Acetyl-CoA in the cytosol. Hydroxymethylglutaryl-CoA lyase (EC 4.1.3.4), encoded by WP_085275440.1 or WP_085277219.1.

Starch and sucrose metabolism
- H2O + Maltose => 2 D-Glucose in the cytosol. Alpha glucosidase (EC 3.2.1.20), encoded by WP_085277709.1.

Nucleotide Metabolism
- H+ + H2O + 5-Methylcytosine <=> Ammonium + Thymine in the cytosol. 5-Methylcytosine aminohydrolase (EC 3.5.4.1), encoded by WP_085274978.1.

Polyprenyl Metabolism
- 2-C-methyl-D-erythritol 2,4-cyclodiphosphate + H+ => 1-hydroxy-2-methyl-2-(E)-butenyl 4-diphosphate + H2O in the cytosol. 2C-methyl-D-erythritol 2,4 cyclodiphosphate dehydratase, encoded by WP_085276714.1.

Inositol phosphate metabolism
- D-Glucose 6-phosphate => 1D-myo-Inositol 1-phosphate in the cytosol. Myo Inositol 1 phosphate synthase (EC 5.5.1.4), encoded by WP_085277694.1.

Energy Metabolism
- 3 H+ [cytosol] + NADH [cytosol] + Ubiquinone [cytosol] => NAD+ [cytosol] + 2 H+ [extracellular space] + Ubiquinol [cytosol]. NADH dehydrogenase, encoded by WP_085274729.1.

Nicotinate and nicotinamide metabolism
- H+ + Nicotinate + 5-Phospho-alpha-D-ribose 1-diphosphate => Nicotinate D-ribonucleotide + Diphosphate in the cytosol. NAPRTase (EC 2.4.2.11), encoded by WP_085277207.1.

Other
- H+ + Ammonia <=> Ammonium in the cytosol. Ammomnium proton dissociation, spontaneous (no gene).

Biomass and maintenance functions
- ATP + H2O => ADP + H+ + Phosphate in the cytosol. Nucleoside-triphosphatase (ATP) (EC 3.6.4.9), encoded by WP_085274907.1 or WP_085275682.1 or WP_085276930.1 or WP_085276988.1.
- ATP + H2O => ADP + H+ + Phosphate in the cytosol. ATP maintenance requirement (EC 3.6.1.15, 3.6.1.3, 3.6.1.5), spontaneous (no gene).

Nitrite metabolism
- Nitrate + Reduced thioredoxin => H2O + Nitrite + Oxidized thioredoxin in the cytosol. NTRARz, encoded by WP_085274802.1.

ORN transport
- ATP [cytosol] + H2O [cytosol] + Ornithine [extracellular space] => ADP [cytosol] + H+ [cytosol] + Ornithine [cytosol] + Phosphate [cytosol]. Ornithine transport via ABC system (EC 3.6.3.21), encoded by WP_008955450.1 and WP_085276817.1 and WP_085276818.1 and WP_085277505.1.

Gluconeogenesis
- H+ + Pyruvate + Lipoamide => CO2 + S-Acetyldihydrolipoamide in the cytosol. Pyruvate dehydrogenase (lipoamide) (EC 1.2.4.1), encoded by WP_085276874.1.
- CoA + S-Acetyldihydrolipoamide <=> Acetyl-CoA + Dihydrolipoamide in the cytosol. Pyruvate dehydrogenase (dihydrolipoamide) reversible (EC 2.3.1.12), encoded by WP_085276873.1.

Phenylalanine metabolism
- H2 + O2 + Phenylacetyl-CoA => 1,2-Dihydroxy-1,2-dihydrophenylacetyl-CoA in the cytosol. Phenylacetyl-CoA oxygenase/reductase, no gene assigned.

Respiration
- ATP + Diphosphate => ADP + Inorganic triphosphate in the cytosol. Polyphosphate kinase, encoded by WP_085275039.1 or WP_085276087.1.
- ATP + Phosphate => ADP + Diphosphate in the cytosol. Polyphosphate kinase, encoded by WP_085275039.1.

Vitamin B6 metabolism
- O2 + Pyridoxine => Hydrogen peroxide + Pyridoxal in the cytosol. Pyridoxine oxidase (EC 1.4.3.5), encoded by WP_085274679.1 or WP_085276102.1.

Pyridoxine Metabolism
- 2 Hydrogen peroxide + Pyridoxamine => 2 H2O + Ammonium + 0.5 O2 + Pyridoxal in the cytosol. Pyridoxal oxidase (EC 1.4.3.5), encoded by WP_085274679.1.

Alternate Carbon source
- H2O + Raffinose => D-Fructose + Melibiose in the periplasm. Raffinose hydrolase (EC 3.2.1.26), no gene assigned.

Pentose and glucuronate interconversions
- H+ [extracellular space] + Ribitol [extracellular space] => H+ [cytosol] + Ribitol [cytosol]. Ribitol transport in via proton symporter, no gene assigned.
- NAD+ + Ribitol <=> H+ + NADH + D-Ribulose in the cytosol. Ribitol dehydrogenase (EC 1.1.1.56), encoded by WP_085277978.1.

Oxidoreduction of electron transfer metabolites
- H+ + NADPH + Succinyl-CoA <=> CoA + NADP+ + Succinic semialdehyde in the cytosol. Succinyl-coA reductase (NADPH) (EC 1.2.1.76), encoded by WP_085277189.1.

SUCC transport
- ATP [cytosol] + H2O [cytosol] + Succinate [extracellular space] => ADP [cytosol] + H+ [cytosol] + Phosphate [cytosol] + Succinate [cytosol]. Succinate transport via ABC system, encoded by WP_085275618.1.

Cofactor and Prosthetic Group Metabolism
- Hydrogen peroxide + Reduced thioredoxin => 2 H2O + Oxidized thioredoxin in the cytosol. Hydrogen peroxide reductase (thioredoxin) (EC 1.11.1.16), encoded by (WP_008954264.1 and WP_085277441.1) or (WP_085274895.1 and WP_085277441.1).

Thiamine metabolism
- H2O + Thiamin => 4-Amino-5-hydroxymethyl-2-methylpyrimidine + 4-Methyl-5-(2-hydroxyethyl)-thiazole + H+ in the cytosol. Thiaminase (EC 3.5.99.2), no gene assigned.

Tryptophan metabolism
- 2-Oxoglutarate + L-Tryptophan <=> L-Glutamate + Indolepyruvate in the cytosol. Tryptophan transaminase (EC 2.6.1.27), encoded by WP_085274649.1 or WP_085275319.1 or WP_085275919.1 or WP_085276140.1 or WP_085277194.1.

Aminosugar metabolism
- H2O + UDP-N-acetyl-D-glucosamine => N-Acetyl-D-mannosamine + H+ + UDP in the cytosol. UDP-N-acetyl-D-glucosamine 2-epimerase (Hydrolysis) (EC 5.1.3.7), encoded by WP_085275637.1.

UREA CYCLE
- 2 H+ + H2O + Urea => CO2 + 2 Ammonium in the cytosol. Urease (EC 3.5.1.5), encoded by (WP_085276267.1 and WP_085276268.1 and WP_085276781.1) or (WP_085276266.1 and WP_085276267.1 and WP_085276268.1 and WP_085276781.1 and WP_085276782.1 and WP_085276783.1 and WP_085276784.1).